One subsystem of EMBL GEMs Pseudarthrobacter phenanthrenivorans Sphe3, a genome-scale metabolic model of Pseudarthrobacter phenanthrenivorans Sphe3: 5 reactions and 5 genes.
The model file names no subsystems; reactions are grouped by the subsystem or pathway that their identifiers have in BiGG, VMH, KEGG or MetaCyc, so a group may be only a fragment of its pathway.

1. Beta-glucosidase, EC 3.2.1.74
   H2O + Cellobiose → 2 D-Glucose  (cytosol)
   Genes: WP_013602023.1 or WP_013602673.1

2. Beta-fructofuranosidase
   H2O + Alpha,alpha'-Trehalose 6-phosphate → D-Fructose + D-Glucose 6-phosphate  (cytosol)
   Genes: WP_013601771.1

3. Maltose 6  phosphate glucosidase, EC 3.2.1.122
   H2O + Maltose 6'-phosphate → D-Glucose 6-phosphate + D-Glucose  (cytosol)
   Genes: WP_013601771.1

4. Alpha glucosidase, EC 3.2.1.20
   H2O + Maltose → 2 D-Glucose  (cytosol)
   Genes: WP_013599461.1

5. Maltose phosphorylase, EC 2.4.1.8
   Maltose + Phosphate → D-Glucose + Beta D Glucose 1 phosphate  (cytosol)
   Genes: WP_013599592.1

Subsystem: Starch and sucrose metabolism